FoF1-type ATP synthase in Bisgaardia hudsonensis M327992

Genome GCF_013377195.1 (Gammaproteobacteria); 8 of 12 orthologous groups present.

- AtpA, FoF1-type ATP synthase, alpha subunit (COG0056; EC 7.1.2.2): A6A11_RS00135 (WP_132024775.1, 513 aa)
- AtpD, FoF1-type ATP synthase, beta subunit (COG0055; EC 7.1.2.2): A6A11_RS00125 (WP_132024771.1, 457 aa)
- AtpG, FoF1-type ATP synthase, gamma subunit (COG0224; EC 7.1.2.2): A6A11_RS00130 (WP_132024773.1, 289 aa)
- AtpH, FoF1-type ATP synthase, delta subunit (COG0712; EC 7.1.2.2): A6A11_RS00140 (WP_132024777.1, 182 aa)
- AtpC, FoF1-type ATP synthase, epsilon subunit (COG0355; EC 7.1.2.2): A6A11_RS00120 (WP_132024769.1, 142 aa)
- AtpB, FoF1-type ATP synthase, membrane subunit a (COG0356; EC 7.1.2.2): A6A11_RS00155 (WP_132024783.1, 262 aa)
- AtpF, FoF1-type ATP synthase, membrane subunit b or b' (COG0711; EC 7.1.2.2): A6A11_RS00145 (WP_132024779.1, 156 aa)
- AtpE, FoF1-type ATP synthase, membrane subunit c/Archaeal/vacuolar-type H+-ATPase, subunit K (COG0636; EC 7.1.2.2): A6A11_RS00150 (WP_132024781.1, 84 aa)
Not found in this genome: AtpI (COG3312), AtpZ (COG5336), Atp1 (COG5756), AtpR (COG5757)
